A KEGG organism pathway
Organism: Limosilactobacillus frumenti (Prokaryotes > Bacteria > Bacilli > Limosilactobacillus)
Projected from a reference pathway through KEGG orthologs, so not all of it need apply to this organism.

Reactions:
* D-Fructose 6-phosphate <=> D-Mannose 6-phosphate. D-Mannose 6-phosphate <=> D-Fructose 6-phosphate (R00772, EC 5.3.1.8). Catalysed by mannose-6-phosphate isomerase: manA (LF145_04760).
* D-Fructose => D-Fructose 6-phosphate. ATP + D-Fructose <=> ADP + D-Fructose 6-phosphate (R00760, EC 2.7.1.4). Catalysed by fructokinase: LF145_00935.
* D-Glyceraldehyde 3-phosphate <=> Glycerone phosphate (R01015, EC 5.3.1.1). Catalysed by triosephosphate isomerase (TIM): LF145_02010, LF145_04005.
* D-Sorbitol <=> D-Fructose. D-Sorbitol + NAD+ <=> D-Fructose + NADH + H+ (R00875, EC 1.1.1.14). Catalysed by L-iditol 2-dehydrogenase: LF145_04485.

This pathway is Fructose and mannose metabolism - Limosilactobacillus frumenti.
KEGG pathway lfn00051
Class: Metabolism > Carbohydrate metabolism
